A KEGG organism pathway
Organism: Rana temporaria (common frog) (Eukaryotes > Animals > Amphibians > Anura)
The steps and any description are KEGG's general ones. This genome's genes are matched to them by orthology.

## Reaction sequence 1
1. Palmitoyl-CoA => 3-Dehydrosphinganine. Palmitoyl-CoA + L-Serine <=> 3-Dehydrosphinganine + CoA + CO2 (R01281, EC 2.3.1.50). Catalysed by serine palmitoyltransferase: 120937800, 120937804, SPTLC1 (120941431).
2. 3-Dehydrosphinganine => Sphinganine. Sphinganine + NADP+ <=> 3-Dehydrosphinganine + NADPH + H+ (R02978, EC 1.1.1.102). Catalysed by 3-dehydrosphinganine reductase: KDSR (120940636).
3. Sphinganine => Dihydroceramide. Acyl-CoA + Sphinganine <=> CoA + Dihydroceramide (R06517, EC 2.3.1.291, 2.3.1.297, 2.3.1.298, 2.3.1.299). Catalysed by sphingoid base N-stearoyltransferase: CERS1 (120909208); sphingoid base N-palmitoyltransferase: CERS5 (120929081), CERS6 (120944047); very-long-chain ceramide synthase: CERS2 (120920866), 120915228; very-long-chain ceramide synthase / ultra-long-chain ceramide synthase: CERS3 (120931148).
4. Dihydroceramide => N-Acylsphingosine. Dihydroceramide + 2 Ferrocytochrome b5 + Oxygen + 2 H+ <=> N-Acylsphingosine + 2 Ferricytochrome b5 + 2 H2O (R06519, EC 1.14.19.17). Catalysed by sphingolipid 4-desaturase/C4-monooxygenase: DEGS1 (120937864), 120913571.
5. N-Acylsphingosine => Sphingosine. N-Acylsphingosine + H2O <=> Fatty acid + Sphingosine (R01494, EC 3.5.1.23). Catalysed by alkaline ceramidase: ACER1 (120916291), ACER2 (120945570); acid ceramidase: ASAH1 (120921971); neutral ceramidase: ASAH2 (120947081).

## Reaction sequence 2
1. N-Acylsphingosine => Glucosylceramide. UDP-glucose + N-Acylsphingosine <=> UDP + Glucosylceramide (R01497, EC 2.4.1.80). Catalysed by ceramide glucosyltransferase: UGCG (120946702).
2. Glucosylceramide => Lactosylceramide. Glucosylceramide + UDP-alpha-D-galactose <=> Lactosylceramide + UDP (R03354, EC 2.4.1.274). Catalysed by beta-1,4-galactosyltransferase 6: B4GALT6 (120940949); beta-1,4-galactosyltransferase 5: B4GALT5 (120918947).

## Reaction sequence 3
1. Sphingosine => Sphingosine 1-phosphate. Sphingosine + ATP <=> Sphingosine 1-phosphate + ADP (R01926, EC 2.7.1.91). Catalysed by sphingosine kinase: SPHK1 (120918488), SPHK2 (120915272).
2. Sphingosine 1-phosphate => Ethanolamine phosphate. Sphingosine 1-phosphate <=> Ethanolamine phosphate + Hexadecenal (R06516, EC 4.1.2.27). Catalysed by sphinganine-1-phosphate aldolase: SGPL1 (120908960).

## Reaction sequence 4
1. N-Acylsphingosine => Galactosylceramide. UDP-alpha-D-galactose + N-Acylsphingosine <=> UDP + Galactosylceramide (R01500, EC 2.4.1.47). Catalysed by ceramide galactosyltransferase: UGT8 (120918452).
2. Galactosylceramide => Sulfatide. 3'-Phosphoadenylyl sulfate + Galactosylceramide <=> Adenosine 3',5'-bisphosphate + Sulfatide (R04017, EC 2.8.2.11). Catalysed by galactosylceramide sulfotransferase: GAL3ST1 (120939737).
3. New starting compound: 1-Alkyl-2-acylglycerol => Galactosyl-1-alkyl-2-acylglycerol. 1-Alkyl-2-acylglycerol + UDP-alpha-D-galactose <=> Galactosyl-1-alkyl-2-acylglycerol + UDP (R10804, EC 2.4.1.47). Catalysed by ceramide galactosyltransferase: UGT8.
4. Galactosyl-1-alkyl-2-acylglycerol => Seminolipid. 3'-Phosphoadenylyl sulfate + Galactosyl-1-alkyl-2-acylglycerol <=> Adenosine 3',5'-bisphosphate + Seminolipid (R10805, EC 2.8.2.11). Catalysed by galactosylceramide sulfotransferase: GAL3ST1.

## Further reactions
* Dihydroceramide => Sphinganine. Dihydroceramide + H2O <=> Fatty acid + Sphinganine (R06518, EC 3.5.1.23). Catalysed by dihydroceramidase: ACER3 (120928917); acid ceramidase: ASAH1; neutral ceramidase: ASAH2.
* Sphinganine => Sphinganine 1-phosphate. ATP + Sphinganine <=> ADP + Sphinganine 1-phosphate (R02976, EC 2.7.1.91). Catalysed by sphingosine kinase: SPHK1, SPHK2.
* Sphinganine 1-phosphate => Ethanolamine phosphate. Sphinganine 1-phosphate <=> Ethanolamine phosphate + Hexadecanal (R02464, EC 4.1.2.27). Catalysed by sphinganine-1-phosphate aldolase: SGPL1.
* Sphinganine 1-phosphate => Sphinganine. Sphinganine 1-phosphate + H2O <=> Sphinganine + Orthophosphate (R06520, EC 3.1.3.4). Catalysed by phospholipid phosphatase: PLPP1 (120928354), PLPP3 (120946103), PLPP2 (120910049), 120933440; sphingosine-1-phosphate phosphatase 1: SGPP1 (120920032); sphingosine-1-phosphate phosphotase 2: SGPP2 (120936578).
* Phytoceramide => Phytosphingosine. Phytoceramide + H2O <=> Fatty acid + Phytosphingosine (R06528, EC 3.5.1.23). Catalysed by acid ceramidase: ASAH1; neutral ceramidase: ASAH2.
* N-Acylsphingosine => Ceramide 1-phosphate. ATP + N-Acylsphingosine <=> ADP + Ceramide 1-phosphate (R01495, EC 2.7.1.138). Catalysed by ceramide kinase: CERK (120931805), 120914227.
* Ceramide 1-phosphate => N-Acylsphingosine. Ceramide 1-phosphate + H2O <=> N-Acylsphingosine + Orthophosphate (R06522, EC 3.1.3.4). Catalysed by phospholipid phosphatase: PLPP1, PLPP3, PLPP2, 120933440; sphingosine-1-phosphate phosphatase 1: SGPP1; sphingosine-1-phosphate phosphotase 2: SGPP2.
* Galactosylceramide => N-Acylsphingosine. Galactosylceramide + H2O <=> D-Galactose + N-Acylsphingosine (R03617, EC 3.2.1.46). Catalysed by galactosylceramidase: GALC (120920305).
* Sphingomyelin => N-Acylsphingosine. Sphingomyelin + H2O <=> N-Acylsphingosine + Choline phosphate (R02541, EC 3.1.4.12). Catalysed by sphingomyelin phosphodiesterase: SMPD1 (120928788); sphingomyelin phosphodiesterase 3: SMPD3 (120917657); sphingomyelin phosphodiesterase 4: SMPD4 (120936741); ectonucleotide pyrophosphatase/phosphodiesterase family member 7: ENPP7 (120944412).
* N-Acylsphingosine <=> Sphingomyelin. N-Acylsphingosine + Phosphatidylcholine <=> Sphingomyelin + 1,2-Diacyl-sn-glycerol (R08969, EC 2.7.8.27). Catalysed by sphingomyelin synthase / ceramide phosphoethanolamine synthase / phosphatidylethanolamine phospholipase C: SGMS2 (120917982), SGMS1 (120947079).
* N-Acylsphingosine => Ceramide phosphoethanolamine. Phosphatidylethanolamine + N-Acylsphingosine <=> Ceramide phosphoethanolamine + 1,2-Diacyl-sn-glycerol (R13541, EC 2.7.8.48). Catalysed by sphingomyelin synthase / ceramide phosphoethanolamine synthase / phosphatidylethanolamine phospholipase C: SGMS2, SGMS1.
* Digalactosylceramide => Galactosylceramide. Digalactosylceramide + H2O <=> Galactosylceramide + D-Galactose (R04019, EC 3.2.1.22). Catalysed by alpha-galactosidase: GLA (120913078).
* Sulfatide => Galactosylceramide. Sulfatide + H2O <=> Galactosylceramide + Sulfate (R04856, EC 3.1.6.8). Catalysed by arylsulfatase A: ARSA (120931568).
* Digalactosylceramide => Digalactosylceramide sulfate. 3'-Phosphoadenylyl sulfate + Digalactosylceramide <=> Adenosine 3',5'-bisphosphate + Digalactosylceramide sulfate (R05105, EC 2.8.2.11). Catalysed by galactosylceramide sulfotransferase: GAL3ST1.
* Sphingosine => N-Acylsphingosine. Acyl-CoA + Sphingosine <=> CoA + N-Acylsphingosine (R01496, EC 2.3.1.291, 2.3.1.297, 2.3.1.298, 2.3.1.299). Catalysed by sphingoid base N-stearoyltransferase: CERS1; sphingoid base N-palmitoyltransferase: CERS5, CERS6; very-long-chain ceramide synthase: CERS2, 120915228; very-long-chain ceramide synthase / ultra-long-chain ceramide synthase: CERS3.
* Sphingosine => Psychosine. UDP-alpha-D-galactose + Sphingosine <=> UDP + Psychosine (R01928, EC 2.4.1.47). Catalysed by ceramide galactosyltransferase: UGT8.
* Psychosine => Sphingosine. Psychosine + H2O <=> D-Galactose + Sphingosine (R13179, EC 3.2.1.46). Catalysed by galactosylceramidase: GALC.
* Glucosylceramide => N-Acylsphingosine. Glucosylceramide + H2O <=> D-Glucose + N-Acylsphingosine (R01498, EC 3.2.1.45). Catalysed by non-lysosomal glucosylceramidase: GBA2 (120924749).
* Lactosylceramide => Glucosylceramide. Lactosylceramide + H2O <=> Glucosylceramide + D-Galactose (R03355, EC 3.2.1.23). Catalysed by beta-galactosidase: GLB1 (120940460).
* Lactosylceramide => Lactosylceramide sulfate. 3'-Phosphoadenylyl sulfate + Lactosylceramide <=> Adenosine 3',5'-bisphosphate + Lactosylceramide sulfate (R12960, EC 2.8.2.11). Catalysed by galactosylceramide sulfotransferase: GAL3ST1.
* Lactosylceramide sulfate => Lactosylceramide. Lactosylceramide sulfate + H2O <=> Lactosylceramide + Sulfate (R12961, EC 3.1.6.8). Catalysed by arylsulfatase A: ARSA.
* Lactosylceramide sulfate => Gangliotriaosylceramide-II3 sulfate. UDP-N-acetyl-D-galactosamine + Lactosylceramide sulfate <=> UDP + Gangliotriaosylceramide-II3 sulfate (R12962, EC 2.4.1.92). Catalysed by (N-Acetylneuraminyl)-galactosylglucosylceramide N-acetylgalactosaminyltransferase: B4GALNT1 (120929452).
* Gangliotriaosylceramide-II3 sulfate => Lactosylceramide sulfate. Gangliotriaosylceramide-II3 sulfate + H2O <=> Lactosylceramide sulfate + N-Acetyl-D-galactosamine (R12963, EC 3.2.1.52). Catalysed by hexosaminidase: 120929744, HEXB (120929770).
* Sphingosine 1-phosphate => Sphingosine. Sphingosine 1-phosphate + H2O <=> Sphingosine + Orthophosphate (R06521, EC 3.1.3.4). Catalysed by phospholipid phosphatase: PLPP1, PLPP3, PLPP2, 120933440; sphingosine-1-phosphate phosphatase 1: SGPP1; sphingosine-1-phosphate phosphotase 2: SGPP2.
* GM4 => Galactosylceramide. Galactosylceramide + N-Acetylneuraminate <=> GM4 + H2O (R04018, EC 3.2.1.18). Catalysed by sialidase-1: NEU1 (120913260); sialidase-2/3/4: NEU3 (120928822), 120928946, 120936446.
* Globoside => alpha-D-Galactosyl-(1->4)-beta-D-galactosyl-(1->4)-beta-D-glucosyl-(1<->1)-ceramide. alpha-D-Galactosyl-(1->4)-beta-D-galactosyl-(1->4)-beta-D-glucosyl-(1<->1)-ceramide + N-Acetyl-D-galactosamine <=> Globoside + H2O (R04184, EC 3.2.1.52). Catalysed by hexosaminidase: 120929744, HEXB.
* alpha-D-Galactosyl-(1->4)-beta-D-galactosyl-(1->4)-beta-D-glucosyl-(1<->1)-ceramide => Lactosylceramide. alpha-D-Galactosyl-(1->4)-beta-D-galactosyl-(1->4)-beta-D-glucosyl-(1<->1)-ceramide + H2O <=> D-Galactose + Lactosylceramide (R03618, EC 3.2.1.22). Catalysed by alpha-galactosidase: GLA.
* D-Galactosyl-N-acetyl-D-galactosaminyl-(N-acetylneuraminyl)-D-galactosyl-D-glucosylceramide => N-Acetyl-D-galactosaminyl-(N-acetylneuraminyl)-D-galactosyl-D-glucosylceramide. D-Galactosyl-N-acetyl-D-galactosaminyl-(N-acetylneuraminyl)-D-galactosyl-D-glucosylceramide + H2O <=> N-Acetyl-D-galactosaminyl-(N-acetylneuraminyl)-D-galactosyl-D-glucosylceramide + D-Galactose (R04633, EC 3.2.1.23). Catalysed by beta-galactosidase: GLB1.
* N-Acetyl-D-galactosaminyl-(N-acetylneuraminyl)-D-galactosyl-D-glucosylceramide => GM3. N-Acetyl-D-galactosaminyl-(N-acetylneuraminyl)-D-galactosyl-D-glucosylceramide + H2O <=> GM3 + N-Acetyl-D-galactosamine (R04586, EC 3.2.1.52). Catalysed by hexosaminidase: 120929744, HEXB.
* GM3 => Lactosylceramide. Lactosylceramide + N-Acetylneuraminate <=> GM3 + H2O (R03491, EC 3.2.1.18). Catalysed by sialidase-1: NEU1; sialidase-2/3/4: NEU3, 120928946, 120936446.
* GA1 => GA2. GA1 + H2O <=> GA2 + D-Galactose (R05112, EC 3.2.1.23). Catalysed by beta-galactosidase: GLB1.
* GA2 => Lactosylceramide. GA2 + H2O <=> Lactosylceramide + N-Acetyl-D-galactosamine (R03492, EC 3.2.1.52). Catalysed by hexosaminidase: 120929744, HEXB.
* D-Glucosylsphingosine => Sphingosine. D-Glucosylsphingosine + H2O <=> D-Glucose + Sphingosine (R13178, EC 3.2.1.45). Catalysed by non-lysosomal glucosylceramidase: GBA2.

## Other genes on the map
* 120932616: ganglioside GM2 activator [K12383]
* 120932617: ganglioside GM2 activator [K12383]
* 120932619: ganglioside GM2 activator [K12383]
* PSAP (120908951): saposin [K12382]

## Compounds on the reference map, across all species
L-Serine; Palmitoyl-CoA; N-Acylsphingosine; Sphingosine; Ethanolamine phosphate; Sphingomyelin; Sphinganine; Sphinganine 1-phosphate; Glucosylceramide; Lactosylceramide; Psychosine; Galactosylceramide; 3-Dehydrosphinganine; Ceramide 1-phosphate; D-Glucosylsphingosine; Globoside; Lactosylceramide sulfate; Sphingosyl-phosphocholine; GM3; alpha-D-Galactosyl-(1->4)-beta-D-galactosyl-(1->4)-beta-D-glucosyl-(1<->1)-ceramide; N-Acetyl-D-galactosaminyl-(N-acetylneuraminyl)-D-galactosyl-D-glucosylceramide; D-Galactosyl-N-acetyl-D-galactosaminyl-(N-acetylneuraminyl)-D-galactosyl-D-glucosylceramide; Ceramide 2-aminoethylphosphonate; Ceramide phosphoethanolamine; Sphingosine 1-phosphate; Sulfatide; Digalactosylceramide; Digalactosylceramide sulfate; GM4; GA2; GA1; Dihydroceramide; Phytosphingosine; Phytoceramide; Gangliotriaosylceramide-II3 sulfate

Name of this pathway: Sphingolipid metabolism - Rana temporaria (common frog)
KEGG pathway rtem00600
Class: Metabolism > Lipid metabolism

## Modules complete in this genome
* Lactosylceramide biosynthesis (M00066)
* Sphingosine biosynthesis (M00099)
* Sphingosine degradation (M00100)
* Sulfoglycolipids biosynthesis, ceramide/1-alkyl-2-acylglycerol => sulfatide/seminolipid (M00067)
* Ceramide biosynthesis (M00094)

## Related pathways
* Glycine, serine and threonine metabolism; Glycosphingolipid biosynthesis - lacto and neolacto series; Glycosphingolipid biosynthesis - globo and isoglobo series; Glycosphingolipid biosynthesis - ganglio series
